Glycosaminoglycan biosynthesis - heparan sulfate / heparin - Dendroctonus ponderosae (mountain pine beetle)
KEGG pathway dpa00534
Organism: Dendroctonus ponderosae (mountain pine beetle) (Eukaryotes > Animals > Insects > Coleoptera)
Derived from the reference map by orthology, which does not show that the pathway is active here.
Class: Metabolism > Glycan biosynthesis and metabolism

Heparan sulfate (HS) and heparin (Hep) are glycosaminoglycans with repeating disaccharide units that consist of alternating residues of alpha-D-glucosamine (GlcN) and uronic acid, the latter being either beta-D-glucuronic acid (GlcA) or alpha-L-iduronic acid (IdoA). In these sugar residues, sulfation modification may be performed at various positions. Structural studies show that Hep possesses a higher degree of sulfation than HS. The biosynthesis of HS/Hep occurs with the addition of the first GlcNAc residue by EXTL3 glycosyltransferase after completion of tetrasaccharide linkage region attached to serine residue of a core protein. The chain polymeraization is then catalyzed by EXT1 and EXT2 transferases. As the chain polymerizes, HS/Hep undergoes a series of modification reactions including N-deacetylation, N-sulfation, epimerization, and subsequently O-sulfation. As final products of biosynthesis, HS is present in the form of hepran sulfate proteoglycan (HSPG) whereas Hep exists as a sugar chain without a core protein. The proteoglycan families with HS, as well as CS (chondroitin sulfate), DS (dermatan sulfate), and KS (keratan sulfate), are composed of two main types depending on the subcellular locations: cell membrane and extracellular matrix. HS/Hep has been shown to bind to a variety of molecules, such as growth factors, chemokines, morphogens, and extracellular matrix components.

## Glycosaminoglycan biosynthesis, linkage tetrasaccharide (module M00057, complete in this genome)
(1) [Protein]-L-serine => (Xyl)1 (Ser)1. UDP-D-xylose + [Protein]-L-serine <=> UDP + G00154 (R05925, EC 2.4.2.26). Catalysed by protein xylosyltransferase: 109541768.
(2) (Xyl)1 (Ser)1 => (Gal)1 (Xyl)1 (Ser)1. UDP-D-galactose + G00154 <=> UDP + G00155 (R05926, EC 2.4.1.133). Catalysed by xylosylprotein 4-beta-galactosyltransferase: 109542053.
(3) (Gal)1 (Xyl)1 (Ser)1 => (Gal)2 (Xyl)1 (Ser)1. UDP-D-galactose + G00155 <=> UDP + G00156 (R05927, EC 2.4.1.134). Catalysed by galactosylxylosylprotein 3-beta-galactosyltransferase: 109534754.
(4) (Gal)2 (Xyl)1 (Ser)1 => (Gal)2 (GlcA)1 (Xyl)1 (Ser)1. UDP-D-glucuronate + G00156 <=> UDP + G00157 (R05928, EC 2.4.1.135). Catalysed by galactosylgalactosylxylosylprotein 3-beta-glucuronosyltransferase 3: 109545043.

## Glycosaminoglycan biosynthesis, heparan sulfate backbone (module M00059, complete in this genome)
(1) (Gal)2 (GlcA)1 (Xyl)1 (Ser)1 => (Gal)2 (GlcA)1 (GlcNAc)1 (Xyl)1 (Ser)1. UDP-N-acetyl-D-glucosamine + G00157 <=> UDP + G00162 (R05930, EC 2.4.1.223). Catalysed by alpha-1,4-N-acetylglucosaminyltransferase EXTL3: botv (109537502).
(2) (Gal)2 (GlcA)1 (GlcNAc)1 (Xyl)1 (Ser)1 => (Gal)2 (GlcA)2 (GlcNAc)1 (Xyl)1 (Ser)1. UDP-D-glucuronate + G00162 <=> UDP + G00163 (R05935, EC 2.4.1.225). Catalysed by glucuronyl/N-acetylglucosaminyl transferase EXT1: ttv (109537981); glucuronyl/N-acetylglucosaminyl transferase EXT2: sotv (109539467).
(3) (Gal)2 (GlcA)2 (GlcNAc)1 (Xyl)1 (Ser)1 => (Gal)2 (GlcA)2 (GlcNAc)2 (Xyl)1 (Ser)1. UDP-N-acetyl-D-glucosamine + G00163 <=> UDP + G00164 (R05936, EC 2.4.1.224). Catalysed by alpha-1,4-N-acetylglucosaminyltransferase EXTL3: botv.

## Further reactions
G00164 + UDP-D-glucuronate <=> G00165 + UDP (R10138, EC 2.4.1.225). Catalysed by glucuronyl/N-acetylglucosaminyl transferase EXT1: ttv; glucuronyl/N-acetylglucosaminyl transferase EXT2: sotv.
G00165 + UDP-N-acetyl-D-glucosamine <=> G13062 + UDP (R10139, EC 2.4.1.224). Catalysed by glucuronyl/N-acetylglucosaminyl transferase EXT1: ttv; glucuronyl/N-acetylglucosaminyl transferase EXT2: sotv.

## Other genes on the map
sfl (109546694): bifunctional heparan sulfate N-deacetylase/N-sulfotransferase isoform X1 [K02577; EC 3.5.1.-, 2.8.2.8]
109539260: D-glucuronyl C5-epimerase [K01793; EC 5.1.3.17]
Hs2st (109539833): heparin sulfate O-sulfotransferase [K02513; EC 2.8.2.-]
Hs6st (109537308): heparan-sulfate 6-O-sulfotransferase 2 [K02514; EC 2.8.2.-]
Hs3st-B (109539423): heparan sulfate glucosamine 3-O-sulfotransferase 3A1 isoform X1 [K07809; EC 2.8.2.30]
Hs3st-A (109533375): heparan sulfate glucosamine 3-O-sulfotransferase 1 [K08104; EC 2.8.2.23]

## Modules complete in this genome
Glycosaminoglycan biosynthesis, linkage tetrasaccharide (M00057)
Glycosaminoglycan biosynthesis, heparan sulfate backbone (M00059)
